One subsystem of EMBL GEMs Acholeplasma palmae J233, a genome-scale metabolic model of Acholeplasma palmae J233: 4 reactions and 2 genes.
The model file names no subsystems; reactions are grouped by the subsystem or pathway that their identifiers have in BiGG, VMH, KEGG or MetaCyc, so a group may be only a fragment of its pathway.

reaction | equation | compartment | EC | gene rule | PMID
Arabinose reductase | L-Arabinose + H+ + NADPH <-> NADP+ + L Arabinitol | cytosol | 1.1.1.2, 1.1.1.21 | WP_026657391.1 | -
Glyoxalate carboligase | 2 Glyoxylate + H+ -> CO2 + 2 Hydroxy 3 oxopropanoate | cytosol | 4.1.1.47 | - | -
2 hydroxy 3 oxopropionate reductase  NAD | (R)-Glycerate + NAD+ <-> H+ + NADH + 2 Hydroxy 3 oxopropanoate | cytosol | 1.1.1, 1.1.1.60 | WP_030003815.1 | -
Inositol catabolic reactions  lumped | ATP + 2-Inosose -> ADP + Dihydroxyacetone phosphate + 2 H+ + Malonate semialdehyde | cytosol | - | - | -

Subsystem: Carbohydrates and related molecules